# RNA biosynthesis > RNA polymerase II-dependent transcription > transcription initiation > TFIIa basal transcription factor heterodimer > small subunit

Organism: Schrenkiella parvula
Source: MapMan bin assignment (PLAZA 5.0)

Genes assigned to this bin (1):
- Sp7g22400

Identifier: 15.3.3.1.2
Parent bin: RNA biosynthesis > RNA polymerase II-dependent transcription > transcription initiation > TFIIa basal transcription factor heterodimer
